Pentose phosphate pathway in Radiobacillus deserti TKL69

Genome GCF_007301515.1 (Bacilli); 5 of 8 orthologous groups present.

- Pgl, 6-phosphogluconolactonase (COG0363; EC 3.1.1.31): FN924_RS14520 (WP_143895687.1, 250 aa)
- Rpe, Ribulose-5-phosphate 3-epimerase (COG0036; EC 5.1.3.1): FN924_RS08110 (WP_143893415.1, 215 aa)
- RpiB, Ribose 5-phosphate isomerase B (COG0698; EC 5.3.1.6): FN924_RS16715 (WP_143896446.1, 146 aa)
- TktA, Transketolase (COG0021; EC 2.2.1.1): FN924_RS08915 (WP_143893710.1, 664 aa)
- TalB, Transaldolase (COG0176; EC 2.2.1.2): FN924_RS16785 (WP_143896464.1, 213 aa)
Not found in this genome: Zwf (COG0364), Gnd (COG0362), RpiA (COG0120)
